# RNA processing > ribonuclease activities > RNA-dependent RNase P complex > component RPP38/POP3

Organism: Miscanthus sinensis
Source: MapMan bin assignment (PLAZA 5.0)

Genes assigned to this bin (2):
- Misin03G340900
- Misin04G371600

Identifier: 16.6.3.3
Parent bin: RNA processing > ribonuclease activities > RNA-dependent RNase P complex
